# RNA biosynthesis > transcriptional regulation > AP2/ERF  transcription factor superfamily > transcription factor (AP2)

Organism: Eucalyptus grandis
Source: MapMan bin assignment (PLAZA 5.0)

Genes assigned to this bin (22):
LOC104414040, LOC104418338, LOC104418541, LOC104420671, LOC104421177, LOC104421542, LOC104422542, LOC104422551, LOC104427154, LOC104432834, LOC104435646, LOC104437403, LOC104438773, LOC104439721, LOC104444905, LOC104447800, LOC104449236, LOC104450655, LOC104452389, LOC104454178, LOC104454993, LOC104455780

Identifier: 15.5.7.3
Parent bin: RNA biosynthesis > transcriptional regulation > AP2/ERF  transcription factor superfamily
